Gut microbiome atlas model msp_0314: Amino sugar and nucleotide sugar metabolism
Organism: unclassified Christensenellaceae-Catabacteriaceae (metagenomic species pangenome msp_0314)
19 reactions.
The model file names no subsystems; reactions are grouped by the subsystem or pathway that their identifiers have in BiGG, VMH, KEGG or MetaCyc, so a group may be only a fragment of its pathway.

1. Hexosaminidase (rxn00016), EC 3.2.1.52
   H2O + Chitobiose -> 2 N-Acetyl-D-glucosamine  (cytosol)

2. ATP:N-acetyl-D-glucosamine 6-phosphotransferase (rxn00892), EC 2.7.1.59
   ATP + N-Acetyl-D-glucosamine -> ADP + N-Acetyl-D-glucosamine 6-phosphate  (cytosol)

3. N-Acetyl-D-glucosamine-6-phosphate amidohydrolase (rxn01484), EC 3.5.1.25
   H2O + N-Acetyl-D-glucosamine 6-phosphate -> Acetate + D-Glucosamine phosphate  (cytosol)

4. D-Glucosamine-6-phosphate ketol-isomerase(deaminating) (rxn00552), EC 3.5.99.6
   H2O + D-Glucosamine phosphate <-> NH3 + D-fructose-6-phosphate  (cytosol)

5. D-Glucosamine 1-phosphate 1,6-phosphomutase (rxn01485), EC 5.4.2.10, 5.4.2.2
   D-Glucosamine1-phosphate <-> D-Glucosamine phosphate  (cytosol)

6. N-Acyl-D-glucosamine 2-epimerase (rxn00897), EC 5.1.3.8
   N-Acetyl-D-glucosamine <-> N-Acetyl-D-mannosamine  (cytosol)

7. N-Acetylneuraminate pyruvate-lyase (rxn01322), EC 4.1.3.3
   Neu5Ac <-> Pyruvate + N-Acetyl-D-mannosamine  (cytosol)

8. ATP:D-glucosamine phosphotransferase (rxn01439), EC 2.7.1.1, 2.7.1.8
   ATP + GLUM -> ADP + D-Glucosamine phosphate  (cytosol)

9. Acetyl-CoA:D-glucosamine-1-phosphate N-acetyltransferase (rxn03638), EC 2.3.1.157, 2.3.1.4
   Acetyl-CoA + D-Glucosamine1-phosphate -> CoA + H+ + N-Acetyl-D-glucosamine1-phosphate  (cytosol)

10. UTP:N-acetyl-alpha-D-glucosamine-1-phosphate uridylyltransferase (rxn00293), EC 2.7.7.23
   UTP + N-Acetyl-D-glucosamine1-phosphate <-> PPi + UDP-N-acetylglucosamine  (cytosol)

11. UDP-N-acetyl-D-glucosamine 2-epimerase (rxn00297), EC 5.1.3.14
   UDP-N-acetylglucosamine <-> UDP-N-acetyl-D-mannosamine  (cytosol)

12. rxn01953, EC 3.1.4.-, 5.1.3.14
   H2O + UDP-N-acetyl-D-mannosamine -> UDP + N-Acetyl-D-mannosamine  (cytosol)

13. UDP-N-acetyl-D-glucosamine:NAD+ 6-oxidoreductase (rxn00298), EC 1.1.1.136
   H2O + 2 NAD + UDP-N-acetylglucosamine -> 2 NADH + 3 H+ + UDP-N-acetyl-D-glucosaminouronate  (cytosol)

14. Phosphoenolpyruvate:UDP-N-acetyl-D-glucosamine (rxn00461), EC 2.5.1.7
   UDP-N-acetylglucosamine + Phosphoenolpyruvate <-> Phosphate + H+ + UDP-N-acetylglucosamine enolpyruvate  (cytosol)

15. UDP-N-acetylmuramate:NADP+ oxidoreductase (rxn02284), EC 1.1.1.158
   NADH + H+ + UDP-N-acetylglucosamine enolpyruvate -> NAD + UDP-MurNAc  (cytosol)

16. UDP-N-acetylmuramate:NADP+ oxidoreductase (rxn02285), EC 1.1.1.158
   NADPH + H+ + UDP-N-acetylglucosamine enolpyruvate -> NADP + UDP-MurNAc  (cytosol)

17. rxn07474, EC 2.6.1.-
   2-Oxoglutarate + UDP-L-Ara4N -> L-Glutamate + UDP-L-Ara4O  (cytosol)

18. rxn07476, EC 2.7.8.-
   Undecaprenylphosphate + UDP-L-Ara4FN <-> UDP + Undecaprenyl phosphate alpha-L-Ara4FN  (cytosol)

19. N-acetylmuramate 6-phosphate hydrolase (rxn08044), EC 4.2.1.126
   H2O + MurNAc 6-phosphate -> D-Lactate + N-Acetyl-D-glucosamine 6-phosphate  (cytosol)